Pathway: Toll and Imd signaling pathway - Peromyscus maniculatus bairdii (prairie deer mouse)
KEGG pathway pmav04624
Organism: Peromyscus maniculatus bairdii (prairie deer mouse) (Eukaryotes > Animals > Mammals > Rodents)
Derived from the reference map by orthology, which does not show that the pathway is active here.
Only part of this genome's gene assignments is listed here.
Class: Organismal Systems > Immune system

[Interactions and regulation (reference wiring, genes placed by orthology)]
- Irak4 binds Myd88 and Irak1.
- Irak1 phosphorylates Nfkbia.
- Nfkbia binds Rel.
- Fbxw11/Btrc activates Nfkbia by ubiquitination.
- Duox1/Duox2 activates Hydrogen peroxide.
- Map3k4 activates Map2k3 by phosphorylation.
- Map2k3 activates Mapk12 group (Mapk12, Mapk11, Mapk13, Mapk14) by phosphorylation.
- Mapk12 group activates Atf2 by phosphorylation.
- Ube2d2 group (Ube2d2, Ube2d1, Ube2d3, 102906754 [UBE2D], 102911202 [UBE2D], 102922622 [UBE2D]) binds Ube2v1 group (Ube2v1, Ube2v2, 102926464 [UBE2V], 143269724 [UBE2V]) and Birc3/Birc2.
- Ube2v1 group binds Ube2n.
- Birc3/Birc2 binds Ube2n.
- Birc3/Birc2 binds Casp8 (ubiquitination).
- Casp8 binds Fadd.
- Map3k7 activates Map2k7 by phosphorylation.
- Map3k7 binds Tab2.
- Map2k7 activates Mapk8/Mapk9/Mapk10 by phosphorylation.
- Ikbkb activates Nfkb1 by phosphorylation.
- Faf1 inhibits Nfkb1.

[Genes]
- Pglyrp1 (102912316): peptidoglycan recognition protein [K01446]
- Pglyrp2 (102913858): peptidoglycan recognition protein [K01446]
- 102915025: peptidoglycan recognition protein [K01446]
- Pglyrp4 (102915652): peptidoglycan recognition protein [K01446]
- Fadd (102912751): FAS-associated death domain protein [K02373]
- Nfkb1 (102922508): nuclear factor NF-kappa-B p105 subunit [K02580]
- Fbxw11 (102913394): (RefSeq) F-box\/WD repeat-containing protein 11 isoform X3 [K03362]
- Btrc (102923551): (RefSeq) F-box\/WD repeat-containing protein 1A isoform X13 [K03362]
- Casp8 (102922538): caspase 8 [K04398; EC 3.4.22.61]
- Tab2 (102925398): TAK1-binding protein 2 [K04404]
- Map3k7 (102904529): (RefSeq) mitogen-activated protein kinase kinase kinase 7 isoform X2 [K04427; EC 2.7.11.25]
- Map3k4 (102907635): (RefSeq) mitogen-activated protein kinase kinase kinase 4 isoform X2 [K04428; EC 2.7.11.25]
- Map2k7 (102914781): (RefSeq) dual specificity mitogen-activated protein kinase kinase 7 isoform X2 [K04431; EC 2.7.12.2]
- Map2k3 (102910626): (RefSeq) dual specificity mitogen-activated protein kinase kinase 3 [K04432; EC 2.7.12.2]
- Mapk8 (102908318): (RefSeq) mitogen-activated protein kinase 8 isoform X1 [K04440; EC 2.7.11.24]
- Mapk9 (102909110): (RefSeq) mitogen-activated protein kinase 9 isoform X1 [K04440; EC 2.7.11.24]
- Mapk10 (102917009): (RefSeq) mitogen-activated protein kinase 10 isoform X2 [K04440; EC 2.7.11.24]
- Mapk12 (102915965): (RefSeq) mitogen-activated protein kinase 12 [K04441; EC 2.7.11.24]
- Mapk11 (102916291): (RefSeq) mitogen-activated protein kinase 11 isoform X7 [K04441; EC 2.7.11.24]
- Mapk13 (102920948): (RefSeq) mitogen-activated protein kinase 13 [K04441; EC 2.7.11.24]
- Mapk14 (102921259): (RefSeq) mitogen-activated protein kinase 14 isoform X2 [K04441; EC 2.7.11.24]
- Jun (102928375): transcription factor AP-1 [K04448]
- Atf2 (102910820): cyclic AMP-dependent transcription factor ATF-2 [K04450]
- Myd88 (102920959): myeloid differentiation primary response protein MyD88 [K04729]
- Irak1 (102925638): (RefSeq) interleukin-1 receptor-associated kinase 1 isoform X1 [K04730; EC 2.7.11.1]
- Irak4 (102922961): (RefSeq) interleukin-1 receptor-associated kinase 4 [K04733; EC 2.7.11.1]
- Nfkbia (102928042): NF-kappa-B inhibitor alpha [K04734]
- Ube2d2 (102904066): ubiquitin-conjugating enzyme E2 D [K06689; EC 2.3.2.23]
- 102906754: ubiquitin-conjugating enzyme E2 D [K06689; EC 2.3.2.23]
- 102911202: ubiquitin-conjugating enzyme E2 D [K06689; EC 2.3.2.23]
- Ube2d1 (102918566): ubiquitin-conjugating enzyme E2 D [K06689; EC 2.3.2.23]
- 102922622: ubiquitin-conjugating enzyme E2 D [K06689; EC 2.3.2.23]
- Ube2d3 (102923352): ubiquitin-conjugating enzyme E2 D [K06689; EC 2.3.2.23]
- Ikbkb (102911820): (RefSeq) inhibitor of nuclear factor kappa-B kinase subunit beta [K07209; EC 2.7.11.10]
- Rel (102903575): c-Rel proto-oncogene protein [K09254]
- Ank2 (102914264): ankyrin-2 isoform X1 [K09255]
- Ube2n (102905827): ubiquitin-conjugating enzyme E2 N [K10580; EC 2.3.2.23]
- Ube2v1 (102911756): ubiquitin-conjugating enzyme E2 variant [K10704]
- Ube2v2 (102924118): ubiquitin-conjugating enzyme E2 variant [K10704]
- 102926464: ubiquitin-conjugating enzyme E2 variant [K10704]
- 143269724: ubiquitin-conjugating enzyme E2 variant [K10704]
- Duox1 (102907298): dual oxidase [K13411; EC 1.6.3.1, 1.11.1.-]
- Duox2 (102908732): dual oxidase [K13411; EC 1.6.3.1, 1.11.1.-]
- Birc3 (102908477): baculoviral IAP repeat-containing protein 2/3 [K16060]
- Birc2 (102908987): baculoviral IAP repeat-containing protein 2/3 [K16060]
- Faf1 (102904336): FAS-associated factor 1 [K20703]
